Vancomycin resistance - Thermotoga maritima MSB8
KEGG pathway tma01502
Organism: Thermotoga maritima MSB8 (Prokaryotes > Bacteria > Thermotogota > Thermotoga)
Projected from a reference pathway through KEGG orthologs, so not all of it need apply to this organism.
Class: Human Diseases > Drug resistance: antimicrobial

Vancomycin (VCM) is a glycopeptide antibiotic agent that inhibits the synthesis of peptidolgycan in the production of bacterial cell walls. It is active in most Gram-positive bacteria and acts by binding to the D-Ala-D-Ala C-terminus of pentapeptide, thus blocking the addition of subunits to the peptidoglycan backbone. The resistance to VCM was first described among enterococci in the late 1980s in Europe. Subsequently, vancomycin-resistant enteococci (VRE) have been observed in many countries. The genes encoding resistance are carried on plasmids that can tranfer themselves from cell to cell and on tranponsons that can jump from plamids to the chromosome. Up to now, at least six resistance operon types are characterized, namely VanA, VanB, VanC, VanD, VanE and VanG. The VanA and VanB operons are detected on plasmids or in the chromosome, whereas the rest are found in the chromosome. In addition, Streptomyces, which is non-pathogenic, non-glycopeptide-producing actinomycete, also shows high-level resistance to VCM. In Streptomyces, novel genes (vanK and vanJ) are characterized with no counterparts found in the resistance clusters of pathogenic bacteria. The expression of vancomycin resistance pathway is induced by the VanS-VanR two component system, and D-Ala-D-Lac or D-Ala-D-Ser dipsipeptides are formed in place of D-Ala-D-Ala dipeptide. Thus, VCM cannot bind to pentadepsipeptide[D-Lac] or pentadepsipeptide[D-Ser]. The D-Ala-D-Lac variation shows high levels of resistance to VCM, especially in VanA type, wheras the D-Ala-D-Ser variation shows low levels of resistance. The modified pepidoglycan can interact with cross-linking enzymes (PBPs), thus cell wall is successfully formed.

Genes:
- TM0259: D-alanine--D-alanine ligase [K01921; EC 6.3.2.4]
- TM0236: UDP-N-acetylmuramoylalanyl-D-glutamyl-2,6-diaminopimelate--D-alanyl-D-alanyl ligase [K01929; EC 6.3.2.10]
- TM0235: phospho-N-acetylmuramoyl-pentapeptide-transferase [K01000; EC 2.7.8.13]
- TM0232: UDP-N-acetylglucosamine--N-acetylmuramyl-(pentapeptide) pyrophosphoryl-undecaprenol N-acetylglucosamine transferase [K02563; EC 2.4.1.227]
